Pathway: Glycine, serine and threonine metabolism - Oryza glaberrima (African rice)
KEGG pathway ogl00260
Organism: Oryza glaberrima (African rice) (Eukaryotes > Plants > Monocots > Grass family)
The steps and any description are KEGG's general ones. This genome's genes are matched to them by orthology.
Class: Metabolism > Amino acid metabolism

[Threonine biosynthesis, aspartate => homoserine => threonine (module M00018, complete in this genome)]
Step 1: L-Aspartate => 4-Phospho-L-aspartate. ATP + L-Aspartate <=> ADP + 4-Phospho-L-aspartate (R00480, EC 2.7.2.4). Catalysed by aspartate kinase: 127753132, 127767834, 127779650; bifunctional aspartokinase / homoserine dehydrogenase 1: 127782053, 127783943.
Step 2: 4-Phospho-L-aspartate => L-Aspartate 4-semialdehyde. L-Aspartate 4-semialdehyde + Orthophosphate + NADP+ <=> 4-Phospho-L-aspartate + NADPH + H+ (R02291, EC 1.2.1.11). Catalysed by aspartate-semialdehyde dehydrogenase: 127765287.
Step 3: L-Aspartate 4-semialdehyde <=> L-Homoserine. L-Homoserine + NAD+ <=> L-Aspartate 4-semialdehyde + NADH + H+ (R01773, EC 1.1.1.3). Catalysed by bifunctional aspartokinase / homoserine dehydrogenase 1: 127782053, 127783943. Alternatively: L-Homoserine + NADP+ <=> L-Aspartate 4-semialdehyde + NADPH + H+ (R01775, EC 1.1.1.3). Catalysed by bifunctional aspartokinase / homoserine dehydrogenase 1: 127782053, 127783943.
Step 4: L-Homoserine => O-Phospho-L-homoserine. ATP + L-Homoserine <=> ADP + O-Phospho-L-homoserine (R01771, EC 2.7.1.39). Catalysed by homoserine kinase: 127763150.
Step 5: O-Phospho-L-homoserine => L-Threonine. O-Phospho-L-homoserine + H2O <=> L-Threonine + Orthophosphate (R01466, EC 4.2.3.1). Catalysed by threonine synthase: 127784455.

[Serine biosynthesis, glycerate-3P => serine (module M00020, complete in this genome)]
Step 1: 3-Phospho-D-glycerate <=> 3-Phosphonooxypyruvate. 3-Phospho-D-glycerate + NAD+ <=> 3-Phosphonooxypyruvate + NADH + H+ (R01513, EC 1.1.1.95). Catalysed by D-3-phosphoglycerate dehydrogenase / 2-oxoglutarate reductase: 127770055, 127777578, 127782232.
Step 2: 3-Phosphonooxypyruvate <=> O-Phospho-L-serine. O-Phospho-L-serine + 2-Oxoglutarate <=> 3-Phosphonooxypyruvate + L-Glutamate (R04173, EC 2.6.1.52). Catalysed by phosphoserine aminotransferase: 127766209.
Step 3: O-Phospho-L-serine => L-Serine. O-Phospho-L-serine + H2O <=> L-Serine + Orthophosphate (R00582, EC 3.1.3.3). Catalysed by phosphoserine phosphatase: 127753842, 127756567.

[Betaine biosynthesis, choline => betaine (module M00555, complete in this genome)]
Step 1: Choline => Betaine aldehyde. Choline + Oxygen + 2 Reduced ferredoxin + 2 H+ <=> Betaine aldehyde + 2 H2O + 2 Oxidized ferredoxin (R07409, EC 1.14.15.7). Catalysed by choline monooxygenase: 127775396.
Step 2: Betaine aldehyde => Betaine. Betaine aldehyde + NAD+ + H2O <=> Betaine + NADH + 2 H+ (R02565, EC 1.2.1.8). Catalysed by betaine-aldehyde dehydrogenase: 127771389, 127781726; aldehyde dehydrogenase family 7 member A1: 127784183. Alternatively: Betaine aldehyde + NADP+ + H2O <=> Betaine + NADPH + 2 H+ (R02566, EC 1.2.1.8). Catalysed by betaine-aldehyde dehydrogenase: 127771389, 127781726; aldehyde dehydrogenase family 7 member A1: 127784183.

[Glycine cleavage system (module M00621, complete in this genome)]
Step 1: Glycine + Lipoylprotein <=> [Protein]-S8-aminomethyldihydrolipoyllysine + CO2 (R03425, EC 1.4.4.2). Catalysed by glycine cleavage system P protein (glycine dehydrogenase): 127776656, 127782533.
Step 2: [Protein]-S8-aminomethyldihydrolipoyllysine + Tetrahydrofolate <=> Dihydrolipoylprotein + 5,10-Methylenetetrahydrofolate + Ammonia (R04125, EC 2.1.2.10). Catalysed by glycine cleavage system T protein (aminomethyltransferase): 127771703.
Step 3: Dihydrolipoylprotein => Lipoylprotein. Dihydrolipoylprotein + NAD+ <=> Lipoylprotein + NADH + H+ (R03815, EC 1.8.1.4). Catalysed by dihydrolipoyl dehydrogenase: 127755663, 127774656, 127775052, 127786159.
Step 4: From the substrate of step 2: Glycine + Tetrahydrofolate => Ammonia + 5,10-Methylenetetrahydrofolate. Glycine + Tetrahydrofolate + NAD+ <=> 5,10-Methylenetetrahydrofolate + Ammonia + CO2 + NADH + H+ (R01221, EC 1.4.1.27). Catalysed by glycine cleavage system P protein (glycine dehydrogenase): 127776656, 127782533; dihydrolipoyl dehydrogenase: 127755663, 127774656, 127775052, 127786159; glycine cleavage system T protein (aminomethyltransferase): 127771703; glycine cleavage system H protein: 127762216, 127776228, 127785708.

[Betaine degradation, bacteria, betaine => pyruvate (module M00975, partly present)]
Step 1: Betaine => N,N-Dimethylglycine. Reaction R13016. No gene is listed for this step.
Step 2: N,N-Dimethylglycine => Sarcosine. Reaction R01564 or R01565 or R13028. No gene is listed for this step.
Step 3: Sarcosine => Glycine. Sarcosine + H2O + Oxygen <=> Glycine + Formaldehyde + Hydrogen peroxide (R00610, EC 1.5.3.1). Catalysed by sarcosine oxidase / L-pipecolate oxidase: 127760233, 127784446.
Step 4: Glycine <=> L-Serine. 5,10-Methylenetetrahydrofolate + Glycine + H2O <=> Tetrahydrofolate + L-Serine (R00945, EC 2.1.2.1). Catalysed by glycine hydroxymethyltransferase: 127753454, 127754688, 127757558, 127768647, 127774055.
Step 5: L-Serine => Pyruvate. L-Serine <=> Pyruvate + Ammonia (R00220, EC 4.3.1.19). Catalysed by threonine dehydratase: 127768176.

[Further reactions]
  L-Threonine <=> Glycine. L-Threonine <=> Glycine + Acetaldehyde (R00751, EC 4.1.2.48). Catalysed by threonine aldolase: 127772330.
  Aminoacetone => Methylglyoxal. Aminoacetone + H2O + Oxygen <=> Methylglyoxal + Ammonia + Hydrogen peroxide (R02529, EC 1.4.3.21). Catalysed by primary-amine oxidase: 127769755, 127771166, 127775452, 127775812, 127779193.
  Glycine <=> Glyoxylate. Glycine + 2-Oxoglutarate <=> Glyoxylate + L-Glutamate (R00372, EC 2.6.1.4, 2.6.1.44). Catalysed by alanine-glyoxylate transaminase / (R)-3-amino-2-methylpropionate-pyruvate transaminase: 127765532, 127768525, 127773271; alanine-glyoxylate transaminase / serine-glyoxylate transaminase / serine-pyruvate transaminase: 127782749; glutamate--glyoxylate aminotransferase: 127779018.
  Glycine <=> L-Allothreonine. L-Allothreonine <=> Glycine + Acetaldehyde (R06171, EC 4.1.2.48). Catalysed by threonine aldolase: 127772330.
  L-Threonine => 2-Oxobutanoate. L-Threonine <=> 2-Oxobutanoate + Ammonia (R00996, EC 4.3.1.19). Catalysed by threonine dehydratase: 127768176.
  L-Serine <=> Hydroxypyruvate. L-Serine + Pyruvate <=> Hydroxypyruvate + L-Alanine (R00585, EC 2.6.1.51). Catalysed by alanine-glyoxylate transaminase / serine-glyoxylate transaminase / serine-pyruvate transaminase: 127782749.
  L-Serine <=> Glycine. L-Serine + Glyoxylate <=> Hydroxypyruvate + Glycine (R00588, EC 2.6.1.45). Catalysed by alanine-glyoxylate transaminase / serine-glyoxylate transaminase / serine-pyruvate transaminase: 127782749.
  L-Serine <=> D-Serine (R00589, EC 5.1.1.18). Catalysed by serine racemase: 127771657.
  L-Serine => L-Tryptophan. L-Serine + Indoleglycerol phosphate <=> L-Tryptophan + D-Glyceraldehyde 3-phosphate + H2O (R02722, EC 4.2.1.20). Catalysed by tryptophan synthase alpha chain: 127768600, 127780889; tryptophan synthase beta chain: 127782150; tryptophan synthase beta chain: 127777981.
  D-Glycerate <=> Hydroxypyruvate. D-Glycerate + NAD+ <=> Hydroxypyruvate + NADH + H+ (R01388, EC 1.1.1.29, 1.1.1.81). Catalysed by glycerate dehydrogenase: 127763075; glyoxylate/hydroxypyruvate reductase: 127770676, 127771128, 127771130.
  D-Glycerate <=> Hydroxypyruvate. D-Glycerate + NADP+ <=> Hydroxypyruvate + NADPH + H+ (R01392, EC 1.1.1.79, 1.1.1.81). Catalysed by glyoxylate/hydroxypyruvate reductase: 127770676, 127771128, 127771130.
  D-Glycerate => 3-Phospho-D-glycerate. ATP + D-Glycerate <=> ADP + 3-Phospho-D-glycerate (R01514, EC 2.7.1.31). Catalysed by D-glycerate 3-kinase: 127760198.
  2-Phospho-D-glycerate <=> 3-Phospho-D-glycerate (R01518, EC 5.4.2.11, 5.4.2.12). Catalysed by 2,3-bisphosphoglycerate-dependent phosphoglycerate mutase: 127762410, 127777681; 2,3-bisphosphoglycerate-independent phosphoglycerate mutase: 127768180, 127772528, 127773255; 2,3-bisphosphoglycerate-dependent phosphoglycerate mutase: 127782637.

[Modules complete in this genome]
  Serine biosynthesis, glycerate-3P => serine (M00020)
  Threonine biosynthesis, aspartate => homoserine => threonine (M00018)
  Betaine biosynthesis, choline => betaine (M00555)
  Glycine cleavage system (M00621)
